GDP-L-fucose biosynthesis via de novo pathway in Phaeodactylum tricornutum CCAP 1055/1

Class: Nucleotide-sugar biosynthesis. Proteins placed by automatic annotation (unreviewed entries).

Other members. Genes: PHATRDRAFT_15125 (B7G7K4)
